Reactions with no subsystem in Methanobrevibacter smithii ATCC 35061
Subsystem of AGORA2 Methanobrevibacter smithii ATCC 35061, a genome-scale metabolic model of Methanobrevibacter smithii ATCC 35061, version 2.01. It holds 5 reactions and 6 genes.

reaction | equation | compartment | EC | gene rule | PMID
ALCD2y: alcohol dehydrogenase (ethanol, NADP) | Ethanol + Nicotinamide adenine dinucleotide phosphate ⇌ Acetaldehyde + proton + Nicotinamide adenine dinucleotide phosphate - reduced | cytoplasm | 1.1.1.2, 1.1.1.71 | - | -
COF420_NADP_OX: F420-dependent NADP oxidoreductase | Coenzyme F420 + proton + Nicotinamide adenine dinucleotide phosphate - reduced → Reduced coenzyme F420 + Nicotinamide adenine dinucleotide phosphate | cytoplasm | 1.5.1.40 | - | -
MCMMT: methanol:cobalamin methyltransferase | Coenzyme M + methanol → Water + Methyl Coenzyme M | cytoplasm | 2.1.1.246 | - | -
MCOMR: Methyl coenzyme M reductase | Coenzyme B + Methyl Coenzyme M ⇌ Methane + CoM-S-S-CoB | cytoplasm | 2.8.4.1 | (peg.1012 and peg.1013 and peg.1016) or (peg.899 and peg.900 and peg.902) | -
biomass537 | 0.0057915 acyl carrier protein + 0.0057915 Adenosylcobalamin + 0.50006 L-alanine + 0.0057915 S-Adenosyl-L-methionine + 0.28827 L-arginine + 0.23468 L-asparagine + 0.23468 L-aspartate + 40.1701 ATP + 0.0057915 calcium(2+) + 0.0057915 Chloride + 0.0057915 Coenzyme A + 0.0057915 Co2+ + 0.12988 CTP + 0.0057915 Cu2+ + 0.08898 L-cysteine + 0.023503 dATP + DNA replication + 0.010648 2,3-O-phytanyl-sn-glycero-1-phospho-myo-inositol + 0.023503 dTTP + 0.0057915 Flavin adenine dinucleotide oxidized + 0.0057915 Fe2+ + 0.0057915 Fe3+ + 0.25601 L-glutamine + 0.25601 L-glutamate + 0.5958 Glycine + 0.2091 GTP + 34.7965 Water + 0.092623 L-histidine + 0.28255 L-isoleucine + 0.0057915 potassium + 0.43866 L-leucine + 0.33355 L-lysine + 0.14934 L-methionine + 0.0057915 magnesium + 0.0057915 Mn2+ + 0.0057915 Nicotinamide adenine dinucleotide + 0.0057915 Nicotinamide adenine dinucleotide phosphate + 0.18056 L-phenylalanine + 0.21543 L-proline + Protein biosynthesis + 0.0057915 Pyridoxal 5-phosphate + 0.0057915 Ubiquinone-8 + 0.0057915 Riboflavin + RNA transcription + 0.2097 L-serine + 0.0057915 sulfate + 0.0057915 Spermidine + 0.0057915 Thiamine diphosphate + 0.24665 L-threonine + 0.055157 L-tryptophan + 0.13425 L-tyrosine + 0.14027 UTP + 0.4116 L-valine + 0.0057915 Zinc → 40 ADP + 0.0057915 apoprotein + Produced biomass + 0.0057915 Cobinamide + 0.0057915 5,6-Dimethylbenzimidazole + 40 proton + 39.9942 hydrogenphosphate + 0.60238 Diphosphate | cytoplasm | - | - | -

Genes: peg.1012, peg.1013, peg.1016, peg.899, peg.900, peg.902